L-lysine degradation via saccharopine pathway in Daphnia pulex

Class: Amino-acid degradation. Proteins placed by automatic annotation (unreviewed entries).

Sub-pathway: glutaryl-CoA from L-lysine
Step 1 of 6: saccharopine dehydrogenase (NADP(+), L-lysine-forming) (EC 1.5.1.8); saccharopine dehydrogenase (NAD(+), L-glutamate-forming) (EC 1.5.1.9). Genes: DAPPUDRAFT_334150 (E9HUV5)
  L-saccharopine + NADP(+) + H2O = L-lysine + 2-oxoglutarate + NADPH + H(+) [RHEA:19373]
  L-saccharopine + NAD(+) + H2O = (S)-2-amino-6-oxohexanoate + L-glutamate + NADH + H(+) [RHEA:24520]
Step 1 of 6: saccharopine dehydrogenase (NAD(+), L-glutamate-forming) (EC 1.5.1.9); saccharopine dehydrogenase (NADP(+), L-lysine-forming) (EC 1.5.1.8). Genes: EOG090X0141 (A0A4Y7MPX4)
  L-saccharopine + NAD(+) + H2O = (S)-2-amino-6-oxohexanoate + L-glutamate + NADH + H(+) [RHEA:24520]
  L-saccharopine + NADP(+) + H2O = L-lysine + 2-oxoglutarate + NADPH + H(+) [RHEA:19373]

Not placed at a step:
Other members. Genes: DAPPUDRAFT_306760 (E9GYK3), EOG090X0141 (A0A4Y7MVL6)
